# Pantothenate and CoA biosynthesis - Thermobifida fusca
KEGG pathway tfu00770
Organism: Thermobifida fusca (Prokaryotes > Bacteria > Actinomycetota > Thermobifida)
The steps and any description are KEGG's general ones. This genome's genes are matched to them by orthology.
Class: Metabolism > Metabolism of cofactors and vitamins

Coenzyme A biosynthesis, pantothenate => CoA (module M00120, complete in this genome):
1. Pantothenate => D-4'-Phosphopantothenate. ATP + Pantothenate <=> ADP + D-4'-Phosphopantothenate (R03018, EC 2.7.1.33). Catalysed by type I pantothenate kinase: Tfu_2610; type III pantothenate kinase: Tfu_2882.
2. D-4'-Phosphopantothenate => (R)-4'-Phosphopantothenoyl-L-cysteine. CTP + D-4'-Phosphopantothenate + L-Cysteine <=> CMP + Diphosphate + (R)-4'-Phosphopantothenoyl-L-cysteine (R04231, EC 6.3.2.5). Catalysed by phosphopantothenoylcysteine decarboxylase / phosphopantothenate---cysteine ligase: Tfu_1064.
3. (R)-4'-Phosphopantothenoyl-L-cysteine => Pantetheine 4'-phosphate. (R)-4'-Phosphopantothenoyl-L-cysteine <=> Pantetheine 4'-phosphate + CO2 (R03269, EC 4.1.1.36). Catalysed by phosphopantothenoylcysteine decarboxylase / phosphopantothenate---cysteine ligase: Tfu_1064.
4. Pantetheine 4'-phosphate <=> Dephospho-CoA. ATP + Pantetheine 4'-phosphate <=> Diphosphate + Dephospho-CoA (R03035, EC 2.7.7.3). Catalysed by pantetheine-phosphate adenylyltransferase: Tfu_0648.
5. Dephospho-CoA => CoA. ATP + Dephospho-CoA <=> ADP + CoA (R00130, EC 2.7.1.24). Catalysed by dephospho-CoA kinase: Tfu_1192.

Pantothenate biosynthesis, valine/L-aspartate => pantothenate (module M00119, partly present):
1. L-Valine <=> 3-Methyl-2-oxobutanoic acid. L-Valine + 2-Oxoglutarate <=> 3-Methyl-2-oxobutanoic acid + L-Glutamate (R01214, EC 2.6.1.42). Catalysed by branched-chain amino acid aminotransferase: Tfu_0616, Tfu_2112.
2. 3-Methyl-2-oxobutanoic acid => 2-Dehydropantoate. 5,10-Methylenetetrahydrofolate + 3-Methyl-2-oxobutanoic acid + H2O <=> Tetrahydrofolate + 2-Dehydropantoate (R01226, EC 2.1.2.11). Catalysed by 3-methyl-2-oxobutanoate hydroxymethyltransferase: Tfu_0981.
3. 2-Dehydropantoate <=> (R)-Pantoate. Reaction R02472. No gene is listed for this step.
4. New starting compound: L-Aspartate => beta-Alanine. L-Aspartate <=> beta-Alanine + CO2 (R00489, EC 4.1.1.11). Catalysed by aspartate 1-decarboxylase: Tfu_1862.
5. (R)-Pantoate + beta-Alanine => Pantothenate. ATP + (R)-Pantoate + beta-Alanine <=> AMP + Diphosphate + Pantothenate (R02473, EC 6.3.2.1). Catalysed by pantoate--beta-alanine ligase: Tfu_2884.

Further reactions:
3-Aminopropanal => beta-Alanine. 3-Aminopropanal + NAD+ + H2O <=> beta-Alanine + NADH + H+ (R00904, EC 1.2.1.3). Catalysed by aldehyde dehydrogenase (NAD+): Tfu_1471, Tfu_1776.
CoA + Apo-[acyl-carrier protein] => Acyl-carrier protein + Adenosine 3',5'-bisphosphate. CoA + Apo-[acyl-carrier protein] <=> Adenosine 3',5'-bisphosphate + Acyl-carrier protein (R01625, EC 2.7.8.-). Catalysed by 4'-phosphopantetheinyl transferase: Tfu_1855.
Pyruvate => (S)-2-Acetolactate. (S)-2-Acetolactate + CO2 <=> 2 Pyruvate (R00226, EC 2.2.1.6). Catalysed by acetolactate synthase I/II/III large subunit: Tfu_0611; acetolactate synthase I/III small subunit: Tfu_0612.
(S)-2-Acetolactate => (R)-2,3-Dihydroxy-3-methylbutanoate. (R)-2,3-Dihydroxy-3-methylbutanoate + NADP+ <=> (S)-2-Acetolactate + NADPH + H+ (R04439, EC 1.1.1.86). Catalysed by ketol-acid reductoisomerase: Tfu_0613.
(R)-2,3-Dihydroxy-3-methylbutanoate => 3-Methyl-2-oxobutanoic acid. (R)-2,3-Dihydroxy-3-methylbutanoate <=> 3-Methyl-2-oxobutanoic acid + H2O (R04441, EC 4.2.1.9). Catalysed by dihydroxy-acid dehydratase: Tfu_2209.
3-Ureidopropionate => beta-Alanine. 3-Ureidopropionate + H2O <=> beta-Alanine + CO2 + Ammonia (R00905, EC 3.5.1.6). Catalysed by beta-ureidopropionase / N-carbamoyl-L-amino-acid hydrolase: Tfu_2012.
Pantetheine => Pantetheine 4'-phosphate. ATP + Pantetheine <=> ADP + Pantetheine 4'-phosphate (R02971, EC 2.7.1.33). Catalysed by type I pantothenate kinase: Tfu_2610; type III pantothenate kinase: Tfu_2882.
N-((R)-Pantothenoyl)-L-cysteine => (R)-4'-Phosphopantothenoyl-L-cysteine. ATP + N-((R)-Pantothenoyl)-L-cysteine <=> ADP + (R)-4'-Phosphopantothenoyl-L-cysteine (R04391, EC 2.7.1.33). Catalysed by type I pantothenate kinase: Tfu_2610; type III pantothenate kinase: Tfu_2882.

Modules complete in this genome:
Valine/isoleucine biosynthesis, pyruvate => valine / 2-oxobutanoate => isoleucine (M00019)
Coenzyme A biosynthesis, pantothenate => CoA (M00120)
